EMBL GEMs Treponema pallidum subsp pallidum str Sea 81 4: Transport, extracellular
Organism: Treponema pallidum subsp pallidum str Sea 81 4
29 reactions and 6 genes.
The model file names no subsystems; reactions are grouped by the subsystem or pathway that their identifiers have in BiGG, VMH, KEGG or MetaCyc, so a group may be only a fragment of its pathway.

reaction | equation | compartment | EC | gene rule | PMID
ACALDt: Acetaldehyde reversible transport | Acetaldehyde [extracellular space] <=> Acetaldehyde [cytosol] | several | - | none (spontaneous) | -
ADEt2: Adenine transport in via proton symport | Adenine [extracellular space] + H+ [extracellular space] => Adenine [cytosol] + H+ [cytosol] | several | - | - | -
ALAt2r: L alanine reversible transport via proton symport | L-Alanine [extracellular space] + H+ [extracellular space] <=> L-Alanine [cytosol] + H+ [cytosol] | several | - | WP_010881862.1 or WP_014342689.1 | -
ALAt4: Alanine-Sodium symporter | L-Alanine [extracellular space] + Sodium [extracellular space] => L-Alanine [cytosol] + Sodium [cytosol] | several | - | WP_010881862.1 | -
ARAB_Dt: D arabinose reversible transport | D Arabinose [extracellular space] <=> D Arabinose [cytosol] | several | - | - | -
ARGt5r: ARGtiDF | L-Arginine [extracellular space] <=> L-Arginine [cytosol] | several | - | - | -
BUTt2r: Butyrate transport via proton symport, reversible | Butyrate (n-C4:0) [extracellular space] + H+ [extracellular space] <=> Butyrate (n-C4:0) [cytosol] + H+ [cytosol] | several | - | - | -
BZt: Benzoate transport (diffusion) | Benzoate [extracellular space] <=> Benzoate [cytosol] | several | - | none (spontaneous) | -
CHLt2: Choline transport via proton symport | Choline [extracellular space] + H+ [extracellular space] <=> Choline [cytosol] + H+ [cytosol] | several | - | WP_013944811.1 | -
CO2t: CO2 transporter via diffusion | CO2 [extracellular space] <=> CO2 [cytosol] | several | - | none (spontaneous) | -
DAPabc: M-diaminopimelic acid ABC transport | ATP [cytosol] + H2O [cytosol] + Meso-2,6-Diaminoheptanedioate [extracellular space] => Meso-2,6-Diaminoheptanedioate [cytosol] + ADP [cytosol] + H+ [cytosol] + Phosphate [cytosol] | several | - | - | -
ETHAt: Ethanolamine transport via diffusion  extracellular | Ethanolamine [extracellular space] <=> Ethanolamine [cytosol] | several | - | - | -
FRUpts2: Fructose transport via PEP:Pyr PTS (f6p generating) | Phosphoenolpyruvate [cytosol] + D-Fructose [extracellular space] => D-Fructose 6-phosphate [cytosol] + Pyruvate [cytosol] | several | - | - | -
GLYCLTt2r: Glycolate transport via proton symport, reversible | Glycolate [extracellular space] + H+ [extracellular space] <=> Glycolate [cytosol] + H+ [cytosol] | several | - | - | -
GLYt2r: Glycine reversible transport via proton symport | Glycine [extracellular space] + H+ [extracellular space] <=> Glycine [cytosol] + H+ [cytosol] | several | - | WP_010881862.1 | -
GUAt: Guanine transport | Guanine [extracellular space] <=> Guanine [cytosol] | several | - | - | -
H2Ot: H2O transport via diffusion | H2O [extracellular space] <=> H2O [cytosol] | several | - | none (spontaneous) | -
H2St | Hydrogen sulfide [extracellular space] <=> Hydrogen sulfide [cytosol] | several | - | none (spontaneous) | -
Kt2r: Potassium reversible transport  via proton symport | H+ [extracellular space] + Potassium [extracellular space] => H+ [cytosol] + Potassium [cytosol] | several | - | WP_010881473.1 or (WP_010881587.1 and WP_010881588.1) | -
MEOHt2: Methanol diffusion | Methanol [extracellular space] <=> Methanol [cytosol] | several | - | - | -
NAt3_15: Sodium proton antiporter (H:NA is 1.5) | 2 Sodium [cytosol] + 3 H+ [extracellular space] => 3 H+ [cytosol] + 2 Sodium [extracellular space] | several | - | - | -
NCAMUP: Nicotinamide acid uptake | Nicotinamide [extracellular space] => Nicotinamide [cytosol] | several | - | - | -
NH4t: Ammonia reversible transport | Ammonium [extracellular space] <=> Ammonium [cytosol] | several | - | none (spontaneous) | -
O2t: O2 transport  diffusion | O2 [extracellular space] <=> O2 [cytosol] | several | - | none (spontaneous) | -
PNTOt2: Pantothenate reversible transport via proton symport | H+ [extracellular space] + (R)-Pantothenate [extracellular space] <=> H+ [cytosol] + (R)-Pantothenate [cytosol] | several | - | - | -
SPMDt3: Spermidine transport out via proton antiport | Spermidine [cytosol] + H+ [extracellular space] => H+ [cytosol] + Spermidine [extracellular space] | several | - | - | -
THMt2: Thiamine transport in via proton symport | H+ [extracellular space] + Thiamin [extracellular space] => H+ [cytosol] + Thiamin [cytosol] | several | - | - | -
XANt: Xanthine reversible transport | Xanthine [extracellular space] <=> Xanthine [cytosol] | several | - | - | -
XTSNt2: Xanthosine transport in via proton symport | H+ [extracellular space] + Xanthosine [extracellular space] <=> H+ [cytosol] + Xanthosine [cytosol] | several | - | - | -